Organism: Streptomyces populi. Proteins placed by automatic annotation (unreviewed entries).

Sub-pathway: S-adenosyl-L-methionine from L-methionine
Step 1 of 1: methionine adenosyltransferase (EC 2.5.1.6). Genes: metK (CW362_30775, A0A2I0SH34), metK (CW362_13740, A0A2I0SRF5)
  L-methionine + ATP + H2O = S-adenosyl-L-methionine + phosphate + diphosphate [RHEA:21080]

Pathway: S-adenosyl-L-methionine biosynthesis (amino-acid biosynthesis) in Streptomyces populi.
